One subsystem of 2041036.3 (emmamglass/ProbioticsAndWomensHealth), a genome-scale metabolic model of Corynebacterium gottingense: 5 reactions and 11 genes.
The model file names no subsystems; reactions are grouped by the subsystem or pathway that their identifiers have in BiGG, VMH, KEGG or MetaCyc, so a group may be only a fragment of its pathway.
Gene identifiers with a prefix, such as nmg:Nmag_3786, appear to be sequence matches in KEGG and can belong to other species.

reaction | equation | compartment | EC | gene rule | PMID
primary_alcohol:NAD+ oxidoreductase | 1-Alcohol + NAD <-> RCHO + NADH + H+ | cytosol | 1.1.1.1, 1.1.1.71 | nmg:Nmag_3786 or cgv:CGLAU_11110 or msg:MSMEI_6651 or ret:RHE_CH00460 or std:SPPN_10495 | -
Acetyl-Coa C-Acyltransferase, Putative / 3-Ketoacyl-Coa Thiolase, Putative | 2 Acetyl-CoA <-> CoA + Acetoacetyl-CoA | cytosol | 2.3.1.9 | cii:CIMIT_11080 | -
Long-Chain-3-Hydroxyacyl-Coa Dehydrogenase | NAD + (S)-3-Hydroxybutyryl-CoA <-> NADH + H+ + Acetoacetyl-CoA | cytosol | 1.1.1.211, 1.1.1.35 | cbw:RR42_s3042 | -
Butanoyl-CoA:oxygen 2-oxidoreductase | FAD + Butyryl-CoA <-> Crotonyl-CoA + FADH2 | cytosol | 1.3.3.6, 1.3.8.1, 1.3.99.- | fnu:FN1424 | -
Probable Enoyl-Coa Hydratase/Isomerase | Crotonyl-CoA + H2O <-> (S)-3-Hydroxybutyryl-CoA | cytosol | 4.2.1.-, 4.2.1.17, 4.2.1.55 | cef:CE0674 or dex:HWD60_13890 or cii:CIMIT_03710 | -

Subsystem: Fatty Acid Degradation